# Predicted complex HSPB6-MAP1B
Organism: Homo sapiens
Complex Portal accession: CPX-19175

Components:
HSPB6 (Heat shock protein beta-6, UniProt O14558)
MAP1B (Microtubule-associated protein 1B, UniProt P46821)

hu.MAP: huMAP3_02485.1
Evidence: machine learning method evidence used in automatic assertion (ECO:0008004)